Zeatin biosynthesis - Sesamum indicum (sesame)
KEGG pathway sind00908
Organism: Sesamum indicum (sesame) (Eukaryotes > Plants > Eudicots > Sesame family)
The steps and any description are KEGG's general ones. This genome's genes are matched to them by orthology.
Class: Metabolism > Metabolism of terpenoids and polyketides

Zeatin is a member of the cytokinin family, a class of phytohormones involved in various processes of growth and development in plants. Most abundant cytokinins are adenine-type, where the N6 position of adenine is substituted with an isoprenoid, such as in zeatin, or an aromatic side chain, such as in kinetin. Zeatin can be synthesized in two different pathways: the tRNA pathway and the AMP pathway. In the tRNA pathway zeatin is a recycled product of isopentenylated tRNAs. In the AMP pathway zeatin is synthesized from an isopentenyl donor, dimethylallyl diphosphate (DMAPP), and AMP, ADP, or ATP by isopentenyltransferases. After synthesis cytokinins can be glucosylated.

## Reactions
* Dimethylallyl diphosphate + tRNA => tRNA containing 6-isopentenyladenosine. Dimethylallyl diphosphate + tRNA adenine <=> Diphosphate + tRNA containing 6-isopentenyladenosine (R01122, EC 2.5.1.75). Catalysed by tRNA dimethylallyltransferase: IPT9 (105165434), IPT2 (105169986).
* UDP-glucose + cis-Zeatin => O-beta-D-Glucopyranosyl-cis-zeatin + UDP. UDP-glucose + cis-Zeatin <=> UDP + O-beta-D-Glucopyranosyl-cis-zeatin (R07260, EC 2.4.1.215). Catalysed by cis-zeatin O-glucosyltransferase: 105159838, 105159840, 105159841, 105159842, 105159843, 105162554, 105162555.
* Dimethylallyl diphosphate + AMP => N6-(delta2-Isopentenyl)-adenosine 5'-monophosphate. Dimethylallyl diphosphate + AMP <=> Diphosphate + N6-(delta2-Isopentenyl)-adenosine 5'-monophosphate (R04038, EC 2.5.1.27). Catalysed by adenylate dimethylallyltransferase (cytokinin synthase): 105157068, 105160874, 105162346, 105162348, 105162356, 105165356, 105172322, 105172326, 105180086, 105180094, 105180176, 105180256, 105179790, 105179839, 105179174, 105179177, 105180048, 105180050, 105180051, 105180052, 105156376, IPT3 (105163243), 105171588, 105162351, 105180091, 105180177, 105179837.
* N6-(delta2-Isopentenyl)-adenosine 5'-monophosphate => trans-Zeatin riboside monophosphate. N6-(delta2-Isopentenyl)-adenosine 5'-monophosphate + [Reduced NADPH---hemoprotein reductase] + Oxygen <=> trans-Zeatin riboside monophosphate + [Oxidized NADPH---hemoprotein reductase] + H2O (R08055). Catalysed by cytokinin trans-hydroxylase: CYP735A1 (105177944).
* Dihydrozeatin + UDP-glucose => UDP + Dihydrozeatin-O-glucoside. Dihydrozeatin + UDP-glucose <=> Dihydrozeatin-O-glucoside + UDP (R08076, EC 2.4.1.-). Catalysed by UDP-glucosyltransferase 73C: 105155441, 105161338, 105161340, 105174238, 105174239, 105174240.
* N6-(Delta2-Isopentenyl)-adenine => 3-Methyl-2-butenal + Adenine. N6-(Delta2-Isopentenyl)-adenine + H2O + Acceptor <=> Adenine + 3-Methyl-2-butenal + Reduced acceptor (R05708, EC 1.5.99.12). Catalysed by cytokinin dehydrogenase: 105161857, 105161858, CKX1 (105159857), 105162564, CKX7 (105164613), CKX5 (105166085), 105169465, 105180056, 105173624, 105173822, 105173823.
* Dimethylallyl diphosphate + ATP => Isopentenyladenosine-5'-triphosphate. Dimethylallyl diphosphate + ATP <=> Isopentenyladenosine-5'-triphosphate + Diphosphate (R08051, EC 2.5.1.112). Catalysed by adenylate dimethylallyltransferase (cytokinin synthase): 105157068, 105160874, 105162346, 105162348, 105162356, 105165356, 105172322, 105172326, 105180086, 105180094, 105180176, 105180256, 105179790, 105179839, 105179174, 105179177, 105180048, 105180050, 105180051, 105180052, 105156376, IPT3, 105171588, 105162351, 105180091, 105180177, 105179837.
* Isopentenyladenosine-5'-triphosphate => trans-Zeatin riboside triphosphate. Isopentenyladenosine-5'-triphosphate + [Reduced NADPH---hemoprotein reductase] + Oxygen <=> trans-Zeatin riboside triphosphate + [Oxidized NADPH---hemoprotein reductase] + H2O (R08053). Catalysed by cytokinin trans-hydroxylase: CYP735A1.
* Isopentenyladenosine-5'-diphosphate => trans-Zeatin riboside diphosphate. Isopentenyladenosine-5'-diphosphate + [Reduced NADPH---hemoprotein reductase] + Oxygen <=> trans-Zeatin riboside diphosphate + [Oxidized NADPH---hemoprotein reductase] + H2O (R08054). Catalysed by cytokinin trans-hydroxylase: CYP735A1.
* Dimethylallyl diphosphate + ADP => Isopentenyladenosine-5'-diphosphate. Dimethylallyl diphosphate + ADP <=> Isopentenyladenosine-5'-diphosphate + Diphosphate (R08052, EC 2.5.1.112). Catalysed by adenylate dimethylallyltransferase (cytokinin synthase): 105157068, 105160874, 105162346, 105162348, 105162356, 105165356, 105172322, 105172326, 105180086, 105180094, 105180176, 105180256, 105179790, 105179839, 105179174, 105179177, 105180048, 105180050, 105180051, 105180052, 105156376, IPT3, 105171588, 105162351, 105180091, 105180177, 105179837.
